Pathway: Arginine biosynthesis - Acetivibrio thermocellus ATCC 27405
KEGG pathway cth00220
Organism: Acetivibrio thermocellus ATCC 27405 (Prokaryotes > Bacteria > Clostridia > Acetivibrio)
Genes are placed on KEGG's reference pathway by orthology. The organism may not use every step.
Class: Metabolism > Amino acid metabolism

[Ornithine biosynthesis, glutamate => ornithine (module M00028, complete in this genome)]
(1) L-Glutamate => N-Acetyl-L-glutamate. Acetyl-CoA + L-Glutamate <=> CoA + N-Acetyl-L-glutamate (R00259, EC 2.3.1.1). Catalysed by glutamate N-acetyltransferase / amino-acid N-acetyltransferase: Cthe_0081.
(2) N-Acetyl-L-glutamate => N-Acetyl-L-glutamate 5-phosphate. ATP + N-Acetyl-L-glutamate <=> ADP + N-Acetyl-L-glutamate 5-phosphate (R02649, EC 2.7.2.8). Catalysed by acetylglutamate kinase: Cthe_1864.
(3) N-Acetyl-L-glutamate 5-phosphate => N-Acetyl-L-glutamate 5-semialdehyde. N-Acetyl-L-glutamate 5-semialdehyde + Orthophosphate + NADP+ <=> N-Acetyl-L-glutamate 5-phosphate + NADPH + H+ (R03443, EC 1.2.1.38). Catalysed by N-acetyl-gamma-glutamyl-phosphate reductase: Cthe_1863.
(4) N-Acetyl-L-glutamate 5-semialdehyde => N-Acetylornithine. N-Acetylornithine + 2-Oxoglutarate <=> N-Acetyl-L-glutamate 5-semialdehyde + L-Glutamate (R02283, EC 2.6.1.11). Catalysed by acetylornithine/N-succinyldiaminopimelate aminotransferase: Cthe_1866.
(5) N-Acetylornithine <=> L-Ornithine. N-Acetylornithine + L-Glutamate <=> L-Ornithine + N-Acetyl-L-glutamate (R02282, EC 2.3.1.35). Catalysed by glutamate N-acetyltransferase / amino-acid N-acetyltransferase: Cthe_0081.

[Arginine biosynthesis, ornithine => arginine (module M00844, complete in this genome)]
(1) Carbamoyl phosphate + L-Ornithine => L-Citrulline. Carbamoyl phosphate + L-Ornithine <=> Orthophosphate + L-Citrulline (R01398, EC 2.1.3.3). Catalysed by ornithine carbamoyltransferase: Cthe_1869.
(2) L-Citrulline + L-Aspartate => N-(L-Arginino)succinate. ATP + L-Citrulline + L-Aspartate <=> AMP + Diphosphate + N-(L-Arginino)succinate (R01954, EC 6.3.4.5). Catalysed by argininosuccinate synthase: Cthe_0179.
(3) N-(L-Arginino)succinate => L-Arginine + Fumarate. N-(L-Arginino)succinate <=> Fumarate + L-Arginine (R01086, EC 4.3.2.1). Catalysed by argininosuccinate lyase: Cthe_0178.

[Ornithine-ammonia cycle (module M00978, partly present)]
(1) Ammonia => L-Glutamine. ATP + L-Glutamate + Ammonia <=> ADP + Orthophosphate + L-Glutamine (R00253, EC 6.3.1.2). Catalysed by glutamine synthetase: Cthe_0196, Cthe_0202, Cthe_0863, Cthe_1539.
(2) L-Glutamine => Carbamoyl phosphate. 2 ATP + L-Glutamine + HCO3- + H2O <=> 2 ADP + Orthophosphate + L-Glutamate + Carbamoyl phosphate (R00575, EC 6.3.5.5). Catalysed by carbamoyl-phosphate synthase large subunit: Cthe_0949, Cthe_1868; carbamoyl-phosphate synthase small subunit: Cthe_0950, Cthe_1867.
(3) Carbamoyl phosphate => L-Citrulline. Reaction R01398 (Cthe_1869), as in step 1 of module M00844.
(4) L-Citrulline => N-(L-Arginino)succinate. Reaction R01954 (Cthe_0179), as in step 2 of module M00844.
(5) N-(L-Arginino)succinate => L-Arginine. Reaction R01086 (Cthe_0178), as in step 3 of module M00844.
(6) L-Arginine => CO2 + Ammonia. Reaction R13308. No gene is listed for this step.

[Further reactions]
LysW-L-ornithine => L-Ornithine. LysW-L-ornithine + H2O <=> L-Ornithine + alpha-Aminoadipate carrier protein LysW (R10933, EC 3.5.1.132). Catalysed by [amino group carrier protein]-lysine/ornithine hydrolase: Cthe_2568.
L-Glutamate <=> Ammonia. L-Glutamate + NADP+ + H2O <=> 2-Oxoglutarate + Ammonia + NADPH + H+ (R00248, EC 1.4.1.4). Catalysed by glutamate dehydrogenase (NADP+): Cthe_0374.
L-Glutamine => Ammonia. L-Glutamine + H2O <=> L-Glutamate + Ammonia (R00256, EC 6.3.5.5). Catalysed by carbamoyl-phosphate synthase large subunit: Cthe_0949, Cthe_1868; carbamoyl-phosphate synthase small subunit: Cthe_0950, Cthe_1867.
Urea => Ammonia + HCO3-. Urea + 2 H2O <=> HCO3- + 2 Ammonia (R13420, EC 3.5.1.5). Catalysed by urease subunit alpha: Cthe_1816; urease subunit beta: Cthe_1817; urease subunit gamma: Cthe_1818.
2-Oxoglutarate => L-Glutamate. L-Aspartate + 2-Oxoglutarate <=> Oxaloacetate + L-Glutamate (R00355, EC 2.6.1.1). Catalysed by aspartate aminotransferase: Cthe_0755; aspartate aminotransferase: Cthe_0580.

[Modules complete in this genome]
Ornithine biosynthesis, glutamate => ornithine (M00028)
Arginine biosynthesis, ornithine => arginine (M00844)
